NAD(+) biosynthesis in Thermanaerothrix daxensis

Class: Cofactor biosynthesis. Proteins placed by automatic annotation (unreviewed entries).

Sub-pathway: deamido-NAD(+) from nicotinate D-ribonucleotide
Step 1 of 1: nicotinate-nucleotide adenylyltransferase (EC 2.7.7.18). Genes: nadD (SE15_12245, A0A0P6Y1A3)
  nicotinate beta-D-ribonucleotide + ATP + H(+) = deamido-NAD(+) + diphosphate [RHEA:22860]

Sub-pathway: NAD(+) from deamido-NAD(+) (ammonia route)
Step 1 of 1: NAD(+) synthase (EC 6.3.1.5). Genes: nadE (SE15_12760, A0A0P6XNL4)
  deamido-NAD(+) + NH4(+) + ATP = AMP + diphosphate + NAD(+) + H(+) [RHEA:21188]
